# Bacterial invasion of epithelial cells - Megalobrama amblycephala (Wuchang bream)
KEGG pathway mamb05100
Organism: Megalobrama amblycephala (Wuchang bream) (Eukaryotes > Animals > Fishes > Cypriniformes)
Genes are placed on KEGG's reference pathway by orthology. The organism may not use every step.
Class: Human Diseases > Infectious disease: bacterial

Many pathogenic bacteria can invade phagocytic and non-phagocytic cells and colonize them intracellularly, then become disseminated to other cells. Invasive bacteria induce their own uptake by non-phagocytic host cells (e.g. epithelial cells) using two mechanisms referred to as zipper model and trigger model. Listeria, Staphylococcus, Streptococcus, and Yersinia are examples of bacteria that enter using the zipper model. These bacteria express proteins on their surfaces that interact with cellular receptors, initiating signalling cascades that result in close apposition of the cellular membrane around the entering bacteria. Shigella and Salmonella are the examples of bacteria entering cells using the trigger model. These bacteria use type III secretion systems to inject protein effectors that interact with the actin cytoskeleton.

Interactions and regulation (reference wiring, genes placed by orthology)
- Key: -> activation, -| inhibition, => induced expression, =| repressed expression, --- binding, -+- dissociation, ..> indirect effect, -/- lost interaction, ... state change.
- cdh31 -> ctnnb1/125275369 [CTNNB1]
- ctnnb1/125275369 [CTNNB1] is linked to ctnna1 and arhgap10 (relation type not given)
- arhgap10 -> actb2/actb1
- cbl/125248821 [CBL] ubiquitinates met
- met phosphorylates gab1
- gab1 -> pik3r3a group (pik3r3a, pik3r2, pik3r1, pik3r3b, pik3cb, pik3ca, pik3cd, zgc:158659); crk/crkl
- pik3r3a group -> cdc42/cdc42l2/cdc42l
- cdc42/cdc42l2/cdc42l -> wasla/125245045 [WASL]
- wasla/125245045 [WASL] -> actr2a group (actr2a, actr2b, actr3b, actr3, arpc5a, arpc5lb, arpc5b, arpc5la, arpc4l, arpc4, arpc3, arpc1a, arpc1b, arpc2, zgc:101810, zgc:86896)
- actr2a group -> actb2/actb1
- crk/crkl -> dock1
- dock1 -> rac1a group (rac1a, rac1b, rac1l, 125252961 [RAC1], 125259154 [RAC1], 125260328 [RAC1], 125271174 [RAC1])
- rac1a group -> wasf1/wasf2
- wasf1/wasf2 -> actr2a group
- src -> hcls1/125254032 [CTTN]; ptk2ab/ptk2aa
- hcls1/125254032 [CTTN] -> dnm1a group (dnm1a, dnm3a, dnm2a, dnm2b, 125250435 [DNM1_3], 125266193 [DNM1_3])
- ptk2ab/ptk2aa -> bcar1
- bcar1 phosphorylates pxna/pxnb
- pxna/pxnb -> actb2/actb1
- fn1a -> itga5 group (itga5, itgb1a, 125250673 [ITGB1], 125250676 [ITGB1])
- itga5 group -> ilk
- ilk phosphorylates pxna/pxnb
- 125261202 [ARHGEF26] -> rhoga group (rhoga, rhogb, rhogd, rhogc)
- rhoga group -> elmo1/elmo2/elmo3
- elmo1/elmo2/elmo3 -> dock1
- rhoac group (rhoac, rhoca, rhocb, rhoab, rhoaa, 125263141 [RHOA]) -> actb2/actb1
- vclb/vcla -> actb2/actb1

Genes
- pik3cb (125248809): phosphatidylinositol 4,5-bisphosphate 3-kinase catalytic subunit beta isoform isoform X1 [K00922; EC 2.7.1.153]
- pik3ca (125256148): phosphatidylinositol 4,5-bisphosphate 3-kinase catalytic subunit alpha isoform [K00922; EC 2.7.1.153]
- zgc:158659 (125259868): phosphatidylinositol 4,5-bisphosphate 3-kinase catalytic subunit alpha isoform [K00922; EC 2.7.1.153]
- pik3cd (125259888): phosphatidylinositol 4,5-bisphosphate 3-kinase catalytic subunit delta isoform [K00922; EC 2.7.1.153]
- 125250435: dynamin-3-like isoform X1 [K01528; EC 3.6.5.5]
- 125266193: dynamin-1 [K01528; EC 3.6.5.5]
- dnm1a (125266247): LOW QUALITY PROTEIN: dynamin-1a [K01528; EC 3.6.5.5]
- dnm3a (125279090): dynamin 3a isoform X1 [K01528; EC 3.6.5.5]
- ctnnb1 (125243273): catenin beta-1 isoform X1 [K02105]
- 125275369: catenin beta-1-like [K02105]
- pik3r3a (125250270): phosphoinositide-3-kinase, regulatory subunit 3a (gamma) [K02649]
- pik3r2 (125250735): phosphatidylinositol 3-kinase regulatory subunit beta [K02649]
- pik3r1 (125267879): phosphatidylinositol 3-kinase regulatory subunit alpha isoform X1 [K02649]
- pik3r3b (125273996): phosphoinositide-3-kinase, regulatory subunit 3b (gamma) isoform X1 [K02649]
- 125252961: ras-related C3 botulinum toxin substrate 1-like [K04392]
- rac1a (125254945): ras-related C3 botulinum toxin substrate 1 [K04392]
- 125259154: ras-related C3 botulinum toxin substrate 1-like [K04392]
- 125260328: ras-related C3 botulinum toxin substrate 1-like isoform X1 [K04392]
- rac1b (125268403): ras-related C3 botulinum toxin substrate 1b [K04392]
- 125271174: ras-related C3 botulinum toxin substrate 1-like [K04392]
- rac1l (125271298): ras-related C3 botulinum toxin substrate 1 [K04392]
- cdc42 (125256283): cell division control protein 42 homolog isoform X1 [K04393]
- cdc42l2 (125259709): cell division cycle 42 like 2 isoform X1 [K04393]
- cdc42l (125280834): cell division cycle 42, like [K04393]
- crk (125248369): adapter molecule crk [K04438]
- crkl (125252400): crk-like protein [K04438]
- rhoac (125260998): rho-related GTP-binding protein RhoA-C [K04513]
- 125263141: rho-related GTP-binding protein RhoA-B-like [K04513]
- rhoca (125273530): ras homolog family member Ca [K04513]
- rhocb (125279763): rho-related GTP-binding protein RhoA-D [K04513]
- rhoab (125279867): rho-related GTP-binding protein RhoA-B [K04513]
- rhoaa (125280712): rho-related GTP-binding protein RhoA-A [K04513]
- clta (125272480): clathrin light chain A isoform X1 [K04644]
- cltb (125258938): clathrin light chain B [K04645]
- cltcb (125248531): clathrin, heavy chain b (Hc) isoform X1 [K04646]
- cltca (125262718): clathrin, heavy chain a (Hc) isoform X1 [K04646]
- cltcl1 (125280689): clathrin heavy chain 1 isoform X1 [K04646]
- cbl (125248189): E3 ubiquitin-protein ligase CBL isoform X1 [K04707; EC 2.3.2.27]
- 125248821: E3 ubiquitin-protein ligase CBL-like isoform X1 [K04707; EC 2.3.2.27]
- met (125246846): hepatocyte growth factor receptor isoform X1 [K05099; EC 2.7.10.1]
- cdh31 (125265839): B-cadherin isoform X1 [K05689]
- ctnna1 (125258967): catenin alpha-1 [K05691]
- actb2 (125269543): actin, cytoplasmic 2 [K05692]
- actb1 (125272709): actin, cytoplasmic 1 [K05692]
- vclb (125255111): vinculin b isoform X1 [K05700]
- vcla (125276907): vinculin a isoform X1 [K05700]
- src (125260602): LOW QUALITY PROTEIN: proto-oncogene tyrosine-protein kinase Src [K05704; EC 2.7.10.2]
- fn1a (125270110): fibronectin 1a [K05717]
- 125250673: integrin beta-1-like isoform X1 [K05719]
- 125250676: integrin beta-1-like isoform X1 [K05719]
- itgb1a (125257561): integrin beta-1a isoform X1 [K05719]
- ptk2ab (125244231): focal adhesion kinase 1 isoform X1 [K05725; EC 2.7.10.2]
- ptk2aa (125275844): protein tyrosine kinase 2aa isoform X1 [K05725; EC 2.7.10.2]
- bcar1 (125254581): breast cancer anti-estrogen resistance 1 [K05726]
- wasf2 (125275067): wiskott-Aldrich syndrome protein family member 2 [K05748]
- wasf1 (125278612): LOW QUALITY PROTEIN: wiskott-Aldrich syndrome protein family member 1 [K05753]
- arpc5a (125250123): actin-related protein 2\/3 complex subunit 5a [K05754]
- arpc5lb (125266819): actin related protein 2\/3 complex, subunit 5-like, b isoform X1 [K05754]
- arpc5b (125278204): actin-related protein 2\/3 complex subunit 5b [K05754]
- arpc5la (125280162): actin related protein 2\/3 complex, subunit 5-like, a [K05754]
- arpc4l (125257178): actin related protein 2\/3 complex, subunit 4, like [K05755]
- arpc4 (125273778): actin-related protein 2\/3 complex subunit 4 [K05755]
- arpc3 (125252894): actin-related protein 2\/3 complex subunit 3 [K05756]
- arpc1a (125269576): actin-related protein 2\/3 complex subunit 1A [K05757]
- arpc1b (125269582): actin-related protein 2\/3 complex subunit 1B [K05757]
- zgc:86896 (125271594): actin-related protein 2\/3 complex subunit 1A [K05757]
- arpc2 (125270717): actin-related protein 2\/3 complex subunit 2 [K05758]
- pxna (125266924): paxillin a isoform X1 [K05760]
- pxnb (125279529): caskin-1 isoform X1 [K05760]
- hcls1 (125246161): src substrate protein p85-like isoform X1 [K06106]
- 125254032: src substrate cortactin-like [K06106]
- ilk (125258610): integrin-linked protein kinase [K06272; EC 2.7.11.1]
- cav1 (125246984): caveolin-1 [K06278]
- shc1 (125244114): SHC-transforming protein 1 isoform X1 [K06279]
- itga5 (125259847): integrin alpha-5 [K06484]
- rhoga (125248860): Ras homolog gene family, member G [K07863]
- rhogb (125252523): Ras homolog gene family, member G [K07863]
- rhogd (125258933): Ras homolog gene family, member G [K07863]
- rhogc (125266401): Ras homolog gene family, member G [K07863]
- gab1 (125272069): GRB2-associated-binding protein 1 [K09593]
- elmo1 (125274891): engulfment and cell motility protein 1 [K12366]
- cav2 (125246985): caveolin-2 [K12958]
- cav4a (125256558): caveolin-2 [K12958]
- cav4b (125260794): caveolin-2 [K12958]
- 125273259: caveolin-2-like [K12958]
- cav3 (125273828): caveolin-3 [K12959]
- dock1 (125255120): dedicator of cytokinesis protein 1 isoform X1 [K13708]
- arhgap10 (125272088): rho GTPase-activating protein 10 [K13736]
- 125278262: CD2-associated protein isoform X1 [K13738]
- 125261202: rho guanine nucleotide exchange factor 26-like isoform X1 [K13744]
- septin9b (125257062): septin 9b isoform X1 [K16938]
- septin9a (125271037): LOW QUALITY PROTEIN: septin 9a [K16938]
- septin3 (125272009): neuronal-specific septin-3 [K16938]
- septin12 (125275853): septin-9 isoform X1 [K16938]
- septin8a (125253116): septin-8-A [K16939]
- septin8b (125258752): septin-8-B [K16939]
- septin6 (125259082): septin-6 isoform X1 [K16939]
- septin2 (125250512): septin-2 isoform X1 [K16942]
- zgc:63587 (125279250): septin-2 isoform X1 [K16942]
- zgc:101810 (125265369): actin-related protein 2-A [K17260]
- actr2a (125271900): actin-related protein 2-A [K17260]
- actr2b (125277183): actin-related protein 2-B isoform X1 [K17260]
- shc2 (125263808): SHC-transforming protein 2 isoform X1 [K17447]
- shc3 (125252380): SHC-transforming protein 3 isoform X1 [K17448]
- actr3b (125257949): actin-related protein 3B [K18584]
- actr3 (125270796): actin-related protein 3 [K18584]
- elmo2 (125256742): engulfment and cell motility protein 2 [K18985]
- elmo3 (125247233): engulfment and cell motility protein 3 [K19241]
- dnm2a (125253819): dynamin-3 isoform X1 [K23484; EC 3.6.5.5]
- dnm2b (125271092): dynamin-2 isoform X1 [K23484; EC 3.6.5.5]
- 125245045: neural Wiskott-Aldrich syndrome protein-like isoform X1 [K23612]
- wasla (125247392): WASP like actin nucleation promoting factor a isoform X1 [K23612]
